Glycine biosynthesis in Flavobacterium cheniae

Class: Amino-acid biosynthesis. Proteins placed by automatic annotation (unreviewed entries).

Sub-pathway: glycine from L-serine
Step 1 of 1: glycine hydroxymethyltransferase (EC 2.1.2.1). Genes: glyA (IP97_00420, A0A562KSS2)
  (6R)-5,10-methylene-5,6,7,8-tetrahydrofolate + glycine + H2O = (6S)-5,6,7,8-tetrahydrofolate + L-serine [RHEA:15481]
